L-valine degradation in Streptomyces scabiei 87.22

Class: Amino-acid degradation. Proteins placed by automatic annotation (unreviewed entries).

Member: valine dehydrogenase (NAD(+)) (EC 1.4.1.23). Genes: vdh (SCAB_47881, C9ZDR8)
  L-valine + NAD(+) + H2O = 3-methyl-2-oxobutanoate + NH4(+) + NADH + H(+) [RHEA:30763]
